Vesicle trafficking > post-Golgi trafficking > clathrin coated vesicle (CCV) machinery > AP-3 cargo adaptor complex > large subunit beta (AP3B)
Trifolium pratense, MapMan bin assignment (PLAZA 5.0)

Identifier: 22.3.1.4.2
Parent bin: Vesicle trafficking > post-Golgi trafficking > clathrin coated vesicle (CCV) machinery > AP-3 cargo adaptor complex

Genes assigned to this bin (1):
- TPR.G3490
